Organism: Flavobacterium rhamnosiphilum. Proteins placed by automatic annotation (unreviewed entries).

Sub-pathway: heme O from protoheme
Step 1 of 1: heme o synthase (EC 2.5.1.141). Genes: cyoE (E0I26_02910, A0A4V2ZA11)
  heme b + (2E,6E)-farnesyl diphosphate + H2O = Fe(II)-heme o + diphosphate [RHEA:28070]

Pathway: heme O biosynthesis (porphyrin-containing compound metabolism) in Flavobacterium rhamnosiphilum.
